Pentose phosphate pathway in Candidatus Saccharibacteria bacterium oral taxon 955 PM004

Genome GCA_005697055.1 (Other_Bacteria); 2 of 8 orthologous groups present.

- Rpe, Ribulose-5-phosphate 3-epimerase (COG0036; EC 5.1.3.1): FBF33_02585 (QCT39951.1, 214 aa)
- RpiB, Ribose 5-phosphate isomerase B (COG0698; EC 5.3.1.6): FBF33_02590 (QCT39952.1, 153 aa)
Not found in this genome: Zwf (COG0364), Pgl (COG0363), Gnd (COG0362), RpiA (COG0120), TktA (COG0021), TalB (COG0176)
